Glycogen breakdown (glycogenolysis)

Organism: Schizosaccharomyces pombe
Source: Reactome R-SPO-70221; GO: glycogen catabolic process (GO:0005980)

Inferred computationally, by protein orthology, from the curated human pathway; names of forms and residue numbers follow that pathway's proteins.

PMID: 9022716, 4320262, 183599

Parent pathway: Glycogen metabolism

Steps (the source gives no order):

Reaction 1: PGM1:Mg2+ isomerises G1P to G6P
Equation: G1P => G6P
Location: cytosol
Catalysed by: PGM1:Mg2+, phosphoglucomutase activity (EC 5.4.2.2)
Where:
  G1P = alpha-D-glucose 1-phosphate(2-)
  G6P = alpha-D-glucose 6-phosphate(2-)
  PGM1:Mg2+ = complex of PGM1 (SPBC32F12.10), Mg2+
PMID: 4829444, 7902568
Follows, from another pathway: GADPH tetramer dehydrogenates GA3P (in Glycolysis)

Reaction 2: GAA hydrolyzes lysosomal glycogen
Equation: glycogen-GYG1 dimer + 2 H2O => 2 Glc + poly((1,4)-alpha-glucosyl)GYG1 dimer
Location: lysosomal lumen
Catalysed by: GAA (70, 76 kDa), alpha-glucosidase activity (EC 3.2.1.20)
Where:
  glycogen-GYG1 dimer = complex of 2 Homologues of glycogen-GYG1, Mn2+
  Homologues of glycogen-GYG1 = any of mug136 {O4'-glucosyl-L-tyrosine at 195}, glycogen-GYG1 (SPBC4C3.09), glycogen-GYG1 (SPAC5H10.12c)
  glycogen-GYG1 (SPBC4C3.09): with O4'-glucosyl-L-tyrosine at 195
  glycogen-GYG1 (SPAC5H10.12c): with O4'-glucosyl-L-tyrosine at 195
  Glc = D-glucopyranose
  poly((1,4)-alpha-glucosyl)GYG1 dimer = complex of Mn2+, 2 Homologues of poly((1,4)-alpha-glucosyl)GYG1
  Homologues of poly((1,4)-alpha-glucosyl)GYG1 = any of mug136 {O4'-glucosyl-L-tyrosine at 195}, poly((1,4)-alpha-glucosyl)GYG1 (SPBC4C3.09), poly((1,4)-alpha-glucosyl)GYG1 (SPAC5H10.12c)
  poly((1,4)-alpha-glucosyl)GYG1 (SPBC4C3.09): with O4'-glucosyl-L-tyrosine at 195
  poly((1,4)-alpha-glucosyl)GYG1 (SPAC5H10.12c): with O4'-glucosyl-L-tyrosine at 195
  GAA (70, 76 kDa) = any of Homologues of GAA (123-?), Homologues of GAA (204-?)
  Homologues of GAA (123-?) = any of gto2(123--1), agl1(123--1), gto1(123--1)
  Homologues of GAA (204-?) = any of gto2(204--1), agl1(204--1), gto1(204--1)
PMID: 5264799, 21767668, 3049072, 8420990

Reaction 3: AKR1E2 reduces 1,5-aF to 1,5-aG
Equation: H+ + NADPH + 1,5-aF => 1,5-aG + NADP+
Location: cytosol
Catalysed by: Homologues of AKR1E2, 1,5-anhydro-D-fructose reductase activity (EC 1.1.1.263)
Where:
  1,5-aF = 1,5-anhydro-D-fructose
  1,5-aG = 1,5-anhydro-D-glucitol
  Homologues of AKR1E2 = any of AKR1E2 (SPAC19G12.09), AKR1E2 (SPBC8E4.04), AKR1E2 (SPAC26F1.07)
PMID: 35534727, 9504428, 18323634, 9022716, 15118078, 12604216, 1514606

Participating genes (10): SPAC19G12.09, SPAC26F1.07, SPAC5H10.12c, SPBC32F12.10, SPBC4C3.09, SPBC8E4.04, agl1, gto1, gto2, mug136